Secondary Metabolites: Leucine Biosynthesis (SMP0456680)

Organism: Providencia rustigianii DSM 4541
Category: Metabolite Pathway / Metabolic
Propagated by homology from SMP0000996

Description
Leucine biosynthesis involves a five-step conversion process starting with a 3-methyl-2-oxovaleric acid interacting with acetyl-CoA and a water molecule through a 2-isopropylmalate synthase resulting in Coenzyme A, hydrogen Ion and 2-isopropylmalic acid. The latter compound reacts with isopropylmalate isomerase which dehydrates the compound resulting in a Isopropylmaleate. This compound reacts with water through a isopropylmalate isomerase resulting in 3-isopropylmalate. This compound interacts with a NAD-driven D-malate / 3-isopropylmalate dehydrogenase results in 2-isopropyl-3-oxosuccinate. This compound interacts spontaneously with hydrogen resulting in the release of carbon dioxide and ketoleucine. Ketoleucine interacts in a reversible reaction with L-glutamic acid through a branched-chain amino-acid aminotransferase resulting in Oxoglutaric acid and L-leucine. 2-isopropylmalate synthase and terminal transaminase TyrB can both be suppressed by leucine. 2-keto-isovalerate and tyrosine can both inhibit the TyrB, which lead to absence of IlvE activity. Without IlvE activity, 2-ketoisocaproate could not convert to leucine since branched-chain amino-acid aminotransferase (IlvE) is the only enzyme to facilitate the reaction.

Reactions among these elements
1. 2-Isopropyl-3-oxosuccinate + Hydrogen Ion => Carbon dioxide + Ketoleucine

Proteins
aconitate hydratase; 3-isopropylmalate dehydratase small subunit; Aminodeoxychorismate lyase; Aminotransferase

Genes in the diagram
PROVRUST_07740, acnA, leuD, PROVRUST_07905, pabC, PROVRUST_07970

Compounds and other labels in the diagram
2-Isopropyl-3-oxosuccinate; 2-Isopropylmalic acid; 3-Isopropylmalate; 3-isopropylmalate dehydratase small subunit ; 3-Methyl-2-oxovaleric acid; Acetyl-CoA; Carbon dioxide; Coenzyme A; Hydrogen Ion; Isopropylmaleate; Ketoleucine; L-Glutamic acid; L-Leucine; NAD; NADH; Oxoglutaric acid; Water